A KEGG organism pathway
Organism: Chloroflexus aurantiacus (Prokaryotes > Bacteria > Chloroflexota > Chloroflexus)
Genes are placed on KEGG's reference pathway by orthology. The organism may not use every step.

## Genes
* Caur_1408: anthranilate synthase component I [K01657; EC 4.1.3.27]
* Caur_1730: glutamine amidotransferase of anthranilate synthase [K01658; EC 4.1.3.27]
* Caur_1966: phospho-2-dehydro-3-deoxyheptonate aldolase [K01626; EC 2.5.1.54]
* Caur_2870: phenazine biosynthesis protein PhzF family [K06998; EC 5.3.3.17]
* Caur_0935: response regulator receiver [K07667]
* Caur_2001: response regulator receiver [K07667]
* Caur_3173: response regulator receiver [K07667]
* Caur_1082: ABC-type branched-chain amino acid transport systems periplasmic component-like protein [K01999]
* Caur_3634: Extracellular ligand-binding receptor [K01999]
* Caur_0931: inner-membrane translocator [K01997]
* Caur_1084: inner-membrane translocator [K01997]
* Caur_3637: inner-membrane translocator [K01997]
* Caur_0932: inner-membrane translocator [K01998]
* Caur_1083: inner-membrane translocator [K01998]
* Caur_3638: inner-membrane translocator [K01998]
* Caur_0933: ABC transporter related [K01995]
* Caur_1086: ABC transporter related [K01995]
* Caur_3635: ABC transporter related [K01995]
* Caur_0934: ABC transporter related [K01996]
* Caur_1081: ABC transporter related [K01996]
* Caur_3636: ABC transporter related [K01996]
* Caur_0673: AMP-dependent synthetase and ligase [K01897; EC 6.2.1.3]
* Caur_1072: AMP-dependent synthetase and ligase [K01897; EC 6.2.1.3]
* Caur_1085: AMP-dependent synthetase and ligase [K01897; EC 6.2.1.3]
* Caur_1220: cyclic nucleotide-binding [K10914]
* Caur_1568: cyclic nucleotide-binding [K10914]
* Caur_3408: cyclic nucleotide-binding [K10914]
* Caur_0359: GTP cyclohydrolase II [K01497; EC 3.5.4.25]
* Caur_2199: riboflavin biosynthesis protein RibD [K11752; EC 3.5.4.26, 1.1.1.193]
* Caur_1027: extracellular solute-binding protein family 5 [K15580]
* Caur_1028: binding-protein-dependent transport systems inner membrane component [K15581]
* Caur_1029: binding-protein-dependent transport systems inner membrane component [K15582]
* Caur_2261: oligopeptide/dipeptide ABC transporter, ATPase subunit [K15583]
* Caur_2260: oligopeptide/dipeptide ABC transporter, ATPase subunit [K10823]
* Caur_0786: extracellular solute-binding protein family 5 [K02035]
* Caur_0791: extracellular solute-binding protein family 5 [K02035]
* Caur_1149: extracellular solute-binding protein family 5 [K02035]
* Caur_1156: extracellular solute-binding protein family 5 [K02035]
* Caur_1362: 4-phytase [K02035]
* Caur_1624: ABC-type dipeptide transport system periplasmic component-like protein [K02035]
* Caur_2333: extracellular solute-binding protein family 5 [K02035]
* Caur_2784: extracellular solute-binding protein family 5 [K02035]
* Caur_0787: binding-protein-dependent transport systems inner membrane component [K02033]
* Caur_1155: binding-protein-dependent transport systems inner membrane component [K02033]
* Caur_1365: binding-protein-dependent transport systems inner membrane component [K02033]
* Caur_2783: binding-protein-dependent transport systems inner membrane component [K02033]
* Caur_0788: binding-protein-dependent transport systems inner membrane component [K02034]
* Caur_1363: binding-protein-dependent transport systems inner membrane component [K02034]
* Caur_1626: binding-protein-dependent transport systems inner membrane component [K02034]
* Caur_2782: binding-protein-dependent transport systems inner membrane component [K02034]
* Caur_1153: oligopeptide/dipeptide ABC transporter, ATPase subunit [K02031]
* Caur_1364: oligopeptide/dipeptide ABC transporter, ATPase subunit [K02031]
* Caur_1627: oligopeptide/dipeptide ABC transporter, ATPase subunit [K02031]
* Caur_1152: ABC transporter related [K02032]
* Caur_1628: oligopeptide/dipeptide ABC transporter, ATPase subunit [K02032]
* Caur_1070: Tagatose-bisphosphate aldolase [K01635; EC 4.1.2.40]
* Caur_2183: preprotein translocase, SecE subunit [K03073]
* Caur_2332: conserved hypothetical protein [K03075]
* Caur_2389: preprotein translocase, SecY subunit [K03076]
* Caur_0529: preprotein translocase, SecA subunit [K03070; EC 7.4.2.8]
* Caur_1724: signal recognition particle-docking protein FtsY [K03110]
* Caur_2052: signal recognition particle protein [K03106; EC 3.6.5.4]

This pathway is Quorum sensing - Chloroflexus aurantiacus.
KEGG pathway cau02024
Class: Cellular Processes > Cellular community - prokaryotes

Quorum sensing (QS) is a regulatory system that allows bacteria to share information about cell density and adjust gene expression accordingly. All QS bacteria produce and release chemical signal molecules called autoinducers (AIs) that increase in concentration as a function of cell density. The most commonly studied AIs belong to one of the following three categories: acylated homoserine lactones, also referred to as AI-1, used by Gram-negative bacteria; peptide signals, used by Gram-positive bacteria; and AI-2, used by both Gram-negative and Gram-positive bacteria. QS can be divided into at least 4 steps: production of AIs by the bacterial cell; release of AIs, either actively or passively, into the surrounding environment; recognition of AIs by specific receptors; and leading to changes in gene regulation once they exceed a threshold concentration. The processes controlled by QS include virulence, competence, conjugation, antibiotic production, motility, sporulation, and biofilm formation.
